Organism: Streptomyces sioyaensis. Proteins placed by automatic annotation (unreviewed entries).

Sub-pathway: chorismate from D-erythrose 4-phosphate and phosphoenolpyruvate
Step 1 of 7: 3-deoxy-7-phosphoheptulonate synthase (EC 2.5.1.54). Genes: EST54_15930 (A0A4Q1R2D2), EST54_07870 (A0A4Q1R606), EST54_22540 (A0A4V1NPC7), EST54_05365 (A0A4V1NQV6)
  D-erythrose 4-phosphate + phosphoenolpyruvate + H2O = 7-phospho-2-dehydro-3-deoxy-D-arabino-heptonate + phosphate [RHEA:14717]
Step 2 of 7: 3-dehydroquinate synthase (EC 4.2.3.4). Genes: aroB (EST54_25655, A0A4Q1QL25)
  7-phospho-2-dehydro-3-deoxy-D-arabino-heptonate = 3-dehydroquinate + phosphate [RHEA:21968]
Step 3 of 7: 3-dehydroquinate dehydratase (EC 4.2.1.10). Genes: aroQ (EST54_08915, A0A4V1NQI5)
  3-dehydroquinate = 3-dehydroshikimate + H2O [RHEA:21096]
Step 5 of 7: shikimate kinase (EC 2.7.1.71). Genes: aroK (EST54_25660, A0A4Q1QWI5)
  shikimate + ATP = 3-phosphoshikimate + ADP + H(+) [RHEA:13121]
Step 6 of 7: 3-phosphoshikimate 1-carboxyvinyltransferase (EC 2.5.1.19). Genes: aroA (EST54_02685, A0A4Q1RB48), aroA (EST54_07900, A0A4V1NQL2)
  3-phosphoshikimate + phosphoenolpyruvate = 5-O-(1-carboxyvinyl)-3-phosphoshikimate + phosphate [RHEA:21256]
Step 7 of 7: chorismate synthase (EC 4.2.3.5). Genes: aroC (EST54_15860, A0A4Q1QT14), aroC (EST54_25665, A0A4Q1QYN0)
  5-O-(1-carboxyvinyl)-3-phosphoshikimate = chorismate + phosphate [RHEA:21020]

Pathway: chorismate biosynthesis (metabolic intermediate biosynthesis) in Streptomyces sioyaensis.
